AMP biosynthesis via de novo pathway in Shimia litoralis

Class: Purine metabolism. Proteins placed by automatic annotation (unreviewed entries).

Sub-pathway: AMP from IMP
Step 1 of 2: adenylosuccinate synthase (EC 6.3.4.4). Genes: purA (FAP39_06175, A0A4U7N9K5)
  IMP + L-aspartate + GTP = N(6)-(1,2-dicarboxyethyl)-AMP + GDP + phosphate + 2 H(+) [RHEA:15753]
Step 2 of 2: adenylosuccinate lyase (EC 4.3.2.2). Genes: FAP39_06790 (A0A4U7N6U5)
  N(6)-(1,2-dicarboxyethyl)-AMP = fumarate + AMP [RHEA:16853]
  (2S)-2-[5-amino-1-(5-phospho-beta-D-ribosyl)imidazole-4-carboxamido]succinate = 5-amino-1-(5-phospho-beta-D-ribosyl)imidazole-4-carboxamide + fumarate [RHEA:23920]
